Organism: Rhodocyclaceae bacterium Thauera-like, genome GCA_002863805.1 (Betaproteobacteria); 5 of 5 orthologous groups of one pathway present.

- GcvP1, Glycine cleavage system protein P (pyridoxal-binding), N-terminal domain (COG0403; EC 1.4.4.2): B4966_08050 (AUM00122.1, 966 aa)
  N(6)-[(R)-lipoyl]-L-lysyl-[glycine-cleavage complex H protein] + glycine + H(+) = N(6)-[(R)-S(8)-aminomethyldihydrolipoyl]-L-lysyl-[glycine-cleavage complex H protein] + CO2
- GcvP2, Glycine cleavage system protein P (pyridoxal-binding), C-terminal domain (COG1003; EC 1.4.4.2): B4966_08050 (AUM00122.1, 966 aa)
  N(6)-[(R)-lipoyl]-L-lysyl-[glycine-cleavage complex H protein] + glycine + H(+) = N(6)-[(R)-S(8)-aminomethyldihydrolipoyl]-L-lysyl-[glycine-cleavage complex H protein] + CO2
- GcvT, Glycine cleavage system protein T (aminomethyltransferase) (COG0404; EC 2.1.2.10): B4966_08040 (AUM00120.1, 367 aa)
  N(6)-[(R)-S(8)-aminomethyldihydrolipoyl]-L-lysyl-[protein] + (6S)-5,6,7,8-tetrahydrofolate = N(6)-[(R)-dihydrolipoyl]-L-lysyl-[protein] + (6R)-5,10-methylene-5,6,7,8-tetrahydrofolate + NH4(+)
- GcvH, Glycine cleavage system protein H (lipoate-binding) (COG0509): B4966_08045 (AUM00121.1, 126 aa)
- Lpd, Dihydrolipoyl dehydrogenase (COG1249; EC 1.8.1.4): B4966_07240 (AUL99974.1, 474 aa), B4966_08525 (AUM00206.1, 719 aa), B4966_08620 (AUM00221.1, 478 aa), B4966_12170 (AUM00832.1, 596 aa)
  N(6)-[(R)-dihydrolipoyl]-L-lysyl-[protein] + NAD(+) = N(6)-[(R)-lipoyl]-L-lysyl-[protein] + NADH + H(+)

Pathway or system: Glycine cleavage.
